# Protein translocation > nucleus > nuclear pore complex (NPC) > linker subcomplex > scaffold nucleoporin (NUP88)

Organism: Manihot esculenta
Source: MapMan bin assignment (MapMan store resource 540)

Genes assigned to this bin (1):
- LOC110624938 (nuclear pore complex protein NUP88)

Identifier: 23.5.1.3.2
Parent bin: Protein translocation > nucleus > nuclear pore complex (NPC) > linker subcomplex
